EMBL GEMs Thiocapsa marina 5811: Murein Biosynthesis
Organism: Thiocapsa marina 5811
11 reactions and 10 genes.
The model file names no subsystems; reactions are grouped by the subsystem or pathway that their identifiers have in BiGG, VMH, KEGG or MetaCyc, so a group may be only a fragment of its pathway.

1. Murein D,D-carboxypeptidase (murein5p3p) (periplasm), EC 3.4.16.4
   H2O + Two linked disacharide pentapeptide and tripeptide murein units (uncrosslinked, middle of chain) -> D-Alanine + Two linked disacharide tetrapeptide and tripeptide murein units (uncrosslinked, middle of chain)  (periplasm)
   Genes: WP_007194230.1 or WP_007194867.1

2. Murein polymerizing transglycosylase
   2 Undecaprenyl-diphospho-N-acetylmuramoyl-(N-acetylglucosamine)-L-ala-D-glu-meso-2,6-diaminopimeloyl-D-ala-D-ala [cytosol] -> 2 H+ [cytosol] + 2 Undecaprenyl diphosphate [cytosol] + Two linked disacharide pentapeptide murein units (uncrosslinked, middle of chain) [periplasm]
   Genes: WP_007194243.1 or WP_007194503.1 or WP_007194620.1 or (WP_007193118.1 and WP_007194243.1) or (WP_007193118.1 and WP_007194503.1) or (WP_007193118.1 and WP_007194620.1)

3. Murein crosslinking transpeptidase 1A:(A2pm->D-ala) (periplasm)
   Two linked disacharide pentapeptide murein units (uncrosslinked, middle of chain) -> D-Alanine + Two disacharide linked murein units, pentapeptide crosslinked tetrapeptide (A2pm->D-ala) (middle of chain)  (periplasm)
   Genes: WP_007191441.1 or WP_007191893.1 or WP_007194243.1 or WP_007194620.1 or WP_007194864.1

4. Murein D,D-carboxypeptidase (murein5px4p) (periplasm), EC 3.4.16.4
   H2O + Two disacharide linked murein units, pentapeptide crosslinked tetrapeptide (A2pm->D-ala) (middle of chain) -> D-Alanine + Two disacharide linked murein units, tetrapeptide corsslinked tetrapeptide (A2pm->D-ala) (middle of chain)  (periplasm)
   Genes: WP_007194230.1 or WP_007194867.1

5. Murein crosslinking transpeptidase 1B:(A2pm->A2pm) (periplasm)
   Two linked disacharide pentapeptide murein units (uncrosslinked, middle of chain) -> D-Alanyl-D-alanine + Two disacharide linked murein units, pentapeptide corsslinked tripeptide (A2pm->A2pm) (middle of chain)  (periplasm)
   Genes: WP_007191441.1 or WP_007194243.1 or WP_007194620.1

6. Murein L,D-carboxypeptidase (murein5px3p) (periplasm), EC 3.4.17.13
   H2O + Two disacharide linked murein units, pentapeptide corsslinked tripeptide (A2pm->A2pm) (middle of chain) -> D-Alanyl-D-alanine + Two disacharide linked murein units, tripeptide crosslinked tripeptide (A2pm->A2pm) (middle of chain)  (periplasm)

7. Murein D,D-carboxypeptidase (murein5p5p) (periplasm), EC 3.4.16.4
   H2O + Two linked disacharide pentapeptide murein units (uncrosslinked, middle of chain) -> D-Alanine + Two linked disacharide pentapeptide and tetrapeptide murein units (uncrosslinked, middle of chain)  (periplasm)
   Genes: WP_007194230.1 or WP_007194867.1

8. Murein D,D-carboxypeptidase (murein5p4p) (periplasm), EC 3.4.16.4
   H2O + Two linked disacharide pentapeptide and tetrapeptide murein units (uncrosslinked, middle of chain) -> D-Alanine + Two linked disacharide tetrapeptide murein units (uncrosslinked, middle of chain)  (periplasm)
   Genes: WP_007194230.1 or WP_007194867.1

9. Murein polymerizing transglycosylase 2 (three linked units)
   Undecaprenyl-diphospho-N-acetylmuramoyl-(N-acetylglucosamine)-L-ala-D-glu-meso-2,6-diaminopimeloyl-D-ala-D-ala [cytosol] + Two linked disacharide pentapeptide murein units (uncrosslinked, middle of chain) [periplasm] -> H+ [cytosol] + Undecaprenyl diphosphate [cytosol] + Three linked disacharide pentapeptide murein units (uncrosslinked, middle of chain) [periplasm]
   Genes: WP_007194243.1 or WP_007194503.1 or WP_007194620.1 or WP_007194971.1 or (WP_007193118.1 and WP_007194243.1) or (WP_007193118.1 and WP_007194503.1) or (WP_007193118.1 and WP_007194620.1)

10. Murein crosslinking transpeptidase 1A:(A2pm->D-ala) (periplasm)
   Three linked disacharide pentapeptide murein units (uncrosslinked, middle of chain) -> 2 D-Alanine + Three disacharide linked murein units (pentapeptide crosslinked tetrapeptide (A2pm->D-ala) tetrapeptide corsslinked tetrapeptide (A2pm->D-ala)) (middle of chain)  (periplasm)
   Genes: WP_007191441.1 or WP_007191893.1 or WP_007194243.1 or WP_007194620.1 or WP_007194864.1

11. Murein D,D-carboxypeptidase (murein5px4px4p) (periplasm), EC 3.4.16.4
   H2O + Three disacharide linked murein units (pentapeptide crosslinked tetrapeptide (A2pm->D-ala) tetrapeptide corsslinked tetrapeptide (A2pm->D-ala)) (middle of chain) -> D-Alanine + Three disacharide linked murein units (tetrapeptide crosslinked tetrapeptide (A2pm->D-ala) & tetrapeptide corsslinked tetrapeptide (A2pm->D-ala)) (middle of chain)  (periplasm)
   Genes: WP_007194230.1 or WP_007194867.1